Pathway: Biosynthesis of unsaturated fatty acids - Corynebacterium pelargi
KEGG pathway cpeg01040
Organism: Corynebacterium pelargi (Prokaryotes > Bacteria > Actinomycetota > Corynebacterium)
Derived from the reference map by orthology, which does not show that the pathway is active here.
Class: Metabolism > Lipid metabolism

Reactions:
* Palmitoyl-CoA => Hexadecanoic acid. Palmitoyl-CoA + H2O <=> CoA + Hexadecanoic acid (R01274, EC 3.1.2.20). Catalysed by acyl-CoA thioesterase II: tesB (CPELA_04955).
* Links Stearoyl-CoA and Oleoyl-CoA. Stearoyl-CoA + NADPH + H+ + Oxygen <=> Oleoyl-CoA + NADP+ + 2 H2O (R12048, EC 1.14.19.-). Catalysed by NADPH-dependent stearoyl-CoA 9-desaturase: desA3 (CPELA_08315); stearoyl-CoA 9-desaturase NADPH oxidoreductase: CPELA_08320.
